MapMan bin: Vesicle trafficking > Golgi-ER retrograde trafficking > vesicle tethering > COG tethering complex > component COG5
Species: Petunia axillaris
Database: MapMan bin assignment (PLAZA 5.0)
Identifier: 22.2.3.1.5
Parent bin: Vesicle trafficking > Golgi-ER retrograde trafficking > vesicle tethering > COG tethering complex

Genes assigned to this bin (1):
- Peaxi162Scf00035g02520
